Organism: Streptomyces collinus Tu 365. Proteins placed by automatic annotation (unreviewed entries).

Other members. Genes: B446_30835 (S5V5J6), B446_02725 (S5VA42)

Pathway: phytoene biosynthesis (carotenoid biosynthesis) in Streptomyces collinus Tu 365.
